One subsystem of Path2Models BMID000000141332, a genome-scale metabolic model of Sulfurihydrogenibium sp. (strain YO3AOP1): 11 reactions and 18 genes.
The model assigns no subsystems; reactions are grouped by the KEGG pathway of their KEGG reaction, so a group may be only a fragment of its pathway. Arrows are two-way because the pipeline did not curate directions.

1. sn-Glycerol-3-phosphate:NAD+ 2-oxidoreductase, EC 1.1.1.261, 1.1.1.8, 1.1.1.94
   H(+) + NADH(2-) + glycerone phosphate <=> sn-glycerol 3-phosphate(2-) + NAD(+)  (intracellular)
   Genes: SYO3AOP1_1528

2. acyl-CoA:sn-glycerol-3-phosphate 1-O-acyltransferase, EC 2.3.1.15
   CoA + 1-acyl-sn-glycerol 3-phosphate <=> acyl-CoA + sn-glycerol 3-phosphate(2-)  (intracellular)
   Genes: SYO3AOP1_0425 or SYO3AOP1_0824 or MetaCyc_GI6I_862_MONOMER

3. acyl-CoA:1-acyl-sn-glycerol-3-phosphate 2-O-acyltransferase, EC 2.3.1.51
   a 1,2-diacylglycerol-3-phosphate + CoA <=> 1-acyl-sn-glycerol 3-phosphate + acyl-CoA  (intracellular)
   Genes: SYO3AOP1_1139 or SYO3AOP1_1147 or MetaCyc_GI6I_1191_MONOMER

4. sn-Glycero-3-phosphoethanolamine glycerophosphohydrolase, EC 3.1.4.2, 3.1.4.46
   H2O + sn-glycero-3-phosphoethanolamine zwitterion <=> H(+) + ethanolamine + sn-glycerol 3-phosphate(2-)  (intracellular)
   Genes: SYO3AOP1_0585

5. sn-Glycerol-3-phosphate:NADP+ 2-oxidoreductase, EC 1.1.1.261, 1.1.1.94
   H(+) + NADPH + glycerone phosphate <=> NADP(+) + sn-glycerol 3-phosphate(2-)  (intracellular)
   Genes: SYO3AOP1_1528 or MetaCyc_GI6I_1578_MONOMER

6. Phosphatidylglycerophosphate phosphohydrolase, EC 3.1.3.27
   H2O + 3-(3-sn-phosphatidyl)-sn-glycerol 1-phosphate <=> sn-glycerol 3-phosphate(2-) + phosphate  (intracellular)
   Genes: SYO3AOP1_0645 or MetaCyc_GI6I_669_MONOMER

7. sn-Glycero-3-phosphocholine glycerophosphohydrolase, EC 3.1.4.2, 3.1.4.46
   H2O + L-alpha-glycerophosphocholine <=> H(+) + sn-glycerol 3-phosphate(2-) + choline  (intracellular)
   Genes: SYO3AOP1_0585

8. CDP-diacylglycerol:sn-glycerol-3-phosphate 3-phosphatidyltransferase, EC 2.7.8.5
   H(+) + CMP + 3-(3-sn-phosphatidyl)-sn-glycerol 1-phosphate <=> a CDP-diacylglycerol + sn-glycerol 3-phosphate(2-)  (intracellular)
   Genes: SYO3AOP1_0331 or SYO3AOP1_0424 or SYO3AOP1_0595 or MetaCyc_GI6I_447_MONOMER

9. CTP:phosphatidate cytidyltransferase, EC 2.7.7.41
   H(+) + diphosphate(3-) + a CDP-diacylglycerol <=> H(+) + a 1,2-diacylglycerol-3-phosphate + CTP(3-)  (intracellular)
   Genes: SYO3AOP1_0814 or MetaCyc_GI6I_852_MONOMER

10. CDP-diacylglycerol:L-serine 3-phosphatidyltransferase, EC 2.7.8.8
   H(+) + CMP + 3-sn-phosphatidyl-L-serine <=> a CDP-diacylglycerol + L-serine  (intracellular)

11. Phsophatidyl-L-serine carboxy-lyase, EC 4.1.1.65
   H(+) + 3-sn-phosphatidyl-L-serine <=> CO(2) + sn-glycero-3-phosphoethanolamine zwitterion  (intracellular)
   Genes: MetaCyc_GI6I_1718_MONOMER

Subsystem: Glycerophospholipid metabolism